Protein homeostasis > ubiquitin-proteasome system > ubiquitin-fold protein conjugation > MUB conjugation
Miscanthus sinensis, MapMan bin assignment (PLAZA 5.0)

Identifier: 19.2.2.5
Parent bin: Protein homeostasis > ubiquitin-proteasome system > ubiquitin-fold protein conjugation
Child terms with annotated genes: Protein homeostasis > ubiquitin-proteasome system > ubiquitin-fold protein conjugation > MUB conjugation > ubiquitin-fold protein (MUB) (8); Protein homeostasis > ubiquitin-proteasome system > ubiquitin-fold protein conjugation > MUB conjugation > conjugation E2 protein (13)

Protein homeostasis > ubiquitin-proteasome system > ubiquitin-fold protein conjugation > MUB conjugation > ubiquitin-fold protein (MUB) (8):
Misin01G316500 Misin02G305600 Misin07G477900 Misin11G053000 Misin12G056700 Misin18G099300 Misin19G098500 MisinT527100

Protein homeostasis > ubiquitin-proteasome system > ubiquitin-fold protein conjugation > MUB conjugation > conjugation E2 protein (13):
- Misin06G303700
- Misin16G175800
- Misin04G146300
- Misin07G019300
- Misin19G148200
- Misin11G257100
- Misin12G266400
- Misin17G170400
- Misin03G131400
- Misin05G228900
- Misin06G202400
- Misin05G312200
- Misin18G146500
